Organism: Musa acuminata
Source: MapMan bin assignment (PLAZA 5.0)

Genes assigned to this bin (3):
- Ma02_g18740
- Ma07_g08420
- Ma10_g28350

MapMan bin: Solute transport > carrier-mediated transport > MFS superfamily > ATP:ADP antiporter (NTT)
Identifier: 24.2.2.14
Parent bin: Solute transport > carrier-mediated transport > MFS superfamily
